Organism: Asparagus officinalis
Source: MapMan bin assignment (PLAZA 5.0)

Genes assigned to this bin (1):
- evm.TU.AsparagusV1_03.2113.V1.1

MapMan bin: Cell cycle organisation > DNA replication > preinitiation > origin recognition complex > component ORC5
Identifier: 13.2.1.1.5
Parent bin: Cell cycle organisation > DNA replication > preinitiation > origin recognition complex
